A KEGG organism pathway
Organism: Colobus angolensis palliatus (Angola colobus) (Eukaryotes > Animals > Mammals > Primates)
Genes are placed on KEGG's reference pathway by orthology. The organism may not use every step.

Reaction sequence 1:
(1) D-Fructose 6-phosphate => D-Glucosamine 6-phosphate. L-Glutamine + D-Fructose 6-phosphate <=> L-Glutamate + D-Glucosamine 6-phosphate (R00768, EC 2.6.1.16). Catalysed by glutamine---fructose-6-phosphate transaminase (isomerizing): GFPT1 (105514107), GFPT2 (105518658).
(2) D-Glucosamine 6-phosphate => N-Acetyl-D-glucosamine 6-phosphate. Acetyl-CoA + D-Glucosamine 6-phosphate <=> CoA + N-Acetyl-D-glucosamine 6-phosphate (R02058, EC 2.3.1.4). Catalysed by glucosamine-phosphate N-acetyltransferase: GNPNAT1 (105525978).
(3) N-Acetyl-D-glucosamine 6-phosphate <=> N-Acetyl-alpha-D-glucosamine 1-phosphate (R08193, EC 5.4.2.3). Catalysed by phosphoacetylglucosamine mutase: PGM3 (105519928).
(4) N-Acetyl-alpha-D-glucosamine 1-phosphate => UDP-N-acetyl-alpha-D-glucosamine. UTP + N-Acetyl-alpha-D-glucosamine 1-phosphate <=> Diphosphate + UDP-N-acetyl-alpha-D-glucosamine (R00416, EC 2.7.7.23). Catalysed by UDP-N-acetylglucosamine/UDP-N-acetylgalactosamine diphosphorylase: UAP1 (105519590), UAP1L1 (105522688).

Reaction sequence 2:
(1) alpha-D-Glucose => alpha-D-Glucose 6-phosphate. ATP + alpha-D-Glucose <=> ADP + alpha-D-Glucose 6-phosphate (R01786, EC 2.7.1.1, 2.7.1.2). Catalysed by hexokinase: HKDC1 (105501274), HK1 (105501286), HK2 (105514615), HK3 (105515118); glucokinase: GCK (105515056).
(2) alpha-D-Glucose 6-phosphate <=> D-Glucose 1-phosphate. D-Glucose 1-phosphate <=> alpha-D-Glucose 6-phosphate (R00959, EC 5.4.2.2). Catalysed by phosphoglucomutase: PGM1 (105510893), 105511727, 105511741; phosphoglucomutase / phosphopentomutase: PGM2 (105516793).
(3) D-Glucose 1-phosphate <=> UDP-glucose. UTP + D-Glucose 1-phosphate <=> Diphosphate + UDP-glucose (R00289, EC 2.7.7.9). Catalysed by UTP--glucose-1-phosphate uridylyltransferase: UGP2 (105513655).

Reaction sequence 3:
(1) D-Mannose => D-Mannose 6-phosphate. ATP + D-Mannose <=> ADP + D-Mannose 6-phosphate (R01326, EC 2.7.1.1). Catalysed by hexokinase: HKDC1, HK1, HK2, HK3.
(2) D-Mannose 6-phosphate <=> D-Mannose 1-phosphate (R01818, EC 5.4.2.8). Catalysed by phosphomannomutase: PMM1 (105514003), PMM2 (105525660).
(3) D-Mannose 1-phosphate <=> GDP-mannose. GTP + D-Mannose 1-phosphate <=> Diphosphate + GDP-mannose (R00885, EC 2.7.7.13). Catalysed by mannose-1-phosphate guanylyltransferase: GMPPA (105504689), GMPPB (105509698).

Reaction sequence 4:
(1) alpha-D-Galactose => alpha-D-Galactose 1-phosphate. ATP + alpha-D-Galactose <=> ADP + alpha-D-Galactose 1-phosphate (R01092, EC 2.7.1.6). Catalysed by galactokinase: GALK1 (105505249).
(2) alpha-D-Galactose 1-phosphate <=> UDP-alpha-D-galactose. UDP-glucose + alpha-D-Galactose 1-phosphate <=> D-Glucose 1-phosphate + UDP-alpha-D-galactose (R00955, EC 2.7.7.12). Catalysed by UDPglucose--hexose-1-phosphate uridylyltransferase: GALT (105517808).

Reaction sequence 5:
(1) L-Fucose => L-Fucose 1-phosphate. ATP + L-Fucose <=> ADP + L-Fucose 1-phosphate (R03161, EC 2.7.1.52). Catalysed by fucokinase: FCSK (105526227).
(2) L-Fucose 1-phosphate <=> GDP-L-fucose. GTP + L-Fucose 1-phosphate <=> Diphosphate + GDP-L-fucose (R01951, EC 2.7.7.30). Catalysed by fucose-1-phosphate guanylyltransferase: FPGT (105508111).

Reaction sequence 6 (genes listed for only part of it):
(1) UDP-glucose => UDP-glucuronate. UDP-glucose + H2O + 2 NAD+ <=> UDP-glucuronate + 2 NADH + 2 H+ (R00286, EC 1.1.1.22). Catalysed by UDPglucose 6-dehydrogenase: 105512713, UGDH (105516813).
(2) UDP-glucuronate => UDP-D-xylose. UDP-glucuronate <=> UDP-D-xylose + CO2 (R01384, EC 4.1.1.35). Catalysed by UDP-glucuronate decarboxylase: UXS1 (105522195).
(3) UDP-D-xylose <=> UDP-L-arabinose. Reaction R01473. No gene is listed for this step.

Further reactions:
- N-Acetyl-alpha-D-galactosamine 1-phosphate <=> UDP-N-acetyl-D-galactosamine. UTP + N-Acetyl-alpha-D-galactosamine 1-phosphate <=> Diphosphate + UDP-N-acetyl-D-galactosamine (R10183, EC 2.7.7.83). Catalysed by UDP-N-acetylglucosamine/UDP-N-acetylgalactosamine diphosphorylase: UAP1, UAP1L1.
- N-Acetyl-D-glucosamine => N-Acetyl-D-glucosamine 6-phosphate. ATP + N-Acetyl-D-glucosamine <=> ADP + N-Acetyl-D-glucosamine 6-phosphate (R01201, EC 2.7.1.59). Catalysed by N-acetylglucosamine kinase: NAGK (105514070).
- D-Fructose 6-phosphate <=> D-Mannose 6-phosphate. D-Mannose 6-phosphate <=> D-Fructose 6-phosphate (R00772, EC 5.3.1.8). Catalysed by mannose-6-phosphate isomerase: MPI (105505158).
- UDP-glucose <=> UDP-alpha-D-galactose (R00291, EC 5.1.3.2). Catalysed by UDP-glucose 4-epimerase: GALE (105514301).
- D-Glucosamine 6-phosphate => D-Fructose 6-phosphate. D-Glucosamine 6-phosphate + H2O <=> D-Fructose 6-phosphate + Ammonia (R00765, EC 3.5.99.6). Catalysed by glucosamine-6-phosphate deaminase: GNPDA2 (105501409), GNPDA1 (105510117).
- Chitin => N-Acetyl-D-glucosamine. Chitin + H2O <=> N-Acetyl-D-glucosamine + Chitin (R01206, EC 3.2.1.14). Catalysed by chitinase: CHIT1 (105504361), CHIA (105516031).
- N-Acetyl-D-glucosamine <=> N-Acetyl-D-mannosamine (R01207, EC 5.1.3.8). Catalysed by N-acylglucosamine 2-epimerase: RENBP (105521652).
- N-Acetyl-D-mannosamine => N-Acetyl-D-mannosamine 6-phosphate. ATP + N-Acetyl-D-mannosamine <=> ADP + N-Acetyl-D-mannosamine 6-phosphate (R02705, EC 2.7.1.60). Catalysed by bifunctional UDP-N-acetylglucosamine 2-epimerase / N-acetylmannosamine kinase: GNE (105509910).
- N-Acetyl-D-glucosamine 6-phosphate => D-Glucosamine 6-phosphate. N-Acetyl-D-glucosamine 6-phosphate + H2O <=> D-Glucosamine 6-phosphate + Acetate (R02059, EC 3.5.1.25). Catalysed by N-acetylglucosamine-6-phosphate deacetylase: AMDHD2 (105501473).
- D-Glucosamine => D-Glucosamine 6-phosphate. ATP + D-Glucosamine <=> ADP + D-Glucosamine 6-phosphate (R01961, EC 2.7.1.1). Catalysed by hexokinase: HKDC1, HK1, HK2, HK3.
- Chitin => Chitobiose. Chitin + H2O <=> Chitobiose + Chitin (R02334, EC 3.2.1.14). Catalysed by chitinase: CHIT1, CHIA.
- Chitobiose => N-Acetyl-D-glucosamine. Chitobiose + H2O <=> 2 N-Acetyl-D-glucosamine (R00022, EC 3.2.1.52). Catalysed by hexosaminidase: HEXA (105520211), HEXB (105524127).
- alpha-D-Glucose 6-phosphate <=> beta-D-Fructose 6-phosphate (R02740, EC 5.3.1.9). Catalysed by glucose-6-phosphate isomerase: 105502640, GPI (105515666).
- alpha-D-Glucose 6-phosphate <=> D-Fructose 6-phosphate (R13199, EC 5.3.1.9). Catalysed by glucose-6-phosphate isomerase: 105502640, GPI.
- D-Fructose => D-Fructose 6-phosphate. ATP + D-Fructose <=> ADP + D-Fructose 6-phosphate (R00760, EC 2.7.1.1). Catalysed by hexokinase: HKDC1, HK1, HK2, HK3.
- N-Acetyl-D-galactosamine => N-Acetyl-alpha-D-galactosamine 1-phosphate. N-Acetyl-D-galactosamine + ATP <=> N-Acetyl-alpha-D-galactosamine 1-phosphate + ADP (R08967, EC 2.7.1.157). Catalysed by N-acetylgalactosamine kinase: GALK2 (105502194).

This pathway is Amino sugar and nucleotide sugar metabolism - Colobus angolensis palliatus (Angola colobus).
KEGG pathway cang00520
Class: Metabolism > Glycan biosynthesis and metabolism

Modules complete in this genome:
- UDP-Glc biosynthesis, Glc => UDP-Glc (M00549)
- UDP-Gal biosynthesis, Gal => UDP-Gal (M00554)
- UDP-GlcNAc biosynthesis, eukaryotes, Fru-6P => UDP-GlcNAc (M00892)
- UDP-GlcNAc biosynthesis, GlcNAc => UDP-GlcNAc (M01003)
- GDP-Man biosynthesis, Man => GDP-Man (M01015)
- GDP-L-Fuc biosynthesis, L-Fuc => GDP-L-Fuc (M01001)
- GDP-Man biosynthesis, Fru-6P => GDP-Man (M01000)
